Organism: Oropetium thomaeum
Source: MapMan bin assignment (PLAZA 5.0)

Genes assigned to this bin (1):
- Ot_Chr10_g26129

MapMan bin: Cell cycle organisation > mitosis and meiosis > metaphase to anaphase transition > Anaphase-Promoting Complex/Cyclosome (APC/C)-dependent ubiquitination > APC/C E3 ubiquitin protein ligase complex > platform subcomplex > component APC5
Identifier: 13.3.3.1.1.1.3
Parent bin: Cell cycle organisation > mitosis and meiosis > metaphase to anaphase transition > Anaphase-Promoting Complex/Cyclosome (APC/C)-dependent ubiquitination > APC/C E3 ubiquitin protein ligase complex > platform subcomplex
